Reactions with no subsystem in Acinetobacter sp. (strain JCM 1667 / KCTC 23045 / DR1)
Subsystem of Path2Models BMID000000141818, a genome-scale metabolic model of Acinetobacter sp. (strain JCM 1667 / KCTC 23045 / DR1). It holds 18 reactions and 38 genes.

- AH2 + fumarate(2-) <=> succinate(2-) + an oxidized electron acceptor in the intracellular. succinate:acceptor oxidoreductase (EC 1.3.99.1), encoded by sdhC or sdhD or sdhA or AOLE_RS03820. KEGG R00412.
- H(+) + thioredoxin + trioxidosulfanidosulfate(1-) + O-acetyl-L-serine zwitterion <=> thioredoxin disulfide + acetate + L-cysteine zwitterion + HSO(3)(-) in the intracellular. O3-acetyl-L-serine:thiosulfate 2-amino-2-carboxyethyltransferase (reducing, L-cysteine-forming) (EC 2.5.1.47, 2.5.1.49, 4.2.99.8), encoded by sbnA or cysM or cysK or AOLE_RS01370. KEGG R04859.
- citrate <=> acetate + oxaloacetate in the intracellular. citrate oxaloacetate-lyase (forming acetate from the pro-S carboxymethyl group of citrate) (EC 4.1.3.6), encoded by gltA. KEGG R00362.
- H2O + prop-2-ynal + NAD(+) <=> 2 H(+) + NADH(2-) + propynoate in the intracellular. 2-Propyn-1-al:NAD+ oxidoreductase (EC 1.2.1.3), encoded by exaC. KEGG R02940.
- CoA + pyruvate + NAD(+) <=> NADH(2-) + CO(2) + acetyl-CoA(4-) in the intracellular. pyruvate:NAD+ 2-oxidoreductase (CoA-acetylating) (EC 1.2.1.-, 1.2.1.51, 1.2.4.1, 1.8.1.4, 2.3.1.12), encoded by aceE or AOLE_RS00775 or AOLE_RS02660 or lpdA or lpdA or AOLE_RS10295 or AOLE_RS10300 or AOLE_RS10305. KEGG R00209.
- acetyl-CoA(4-) + Carboxybiotin-carboxyl-carrier protein <=> malonyl-CoA(5-) + Holo-[carboxylase] in the intracellular. Acetyl-CoA:carbon-dioxide ligase (ADP-forming) (EC 6.4.1.2), encoded by accD or accC or AOLE_RS07210 or AOLE_RS16445 or AOLE_RS12500. KEGG R04386.
- ATP + bicarbonate + Holo-[carboxylase] <=> Carboxybiotin-carboxyl-carrier protein + ADP + phosphate in the intracellular. biotin-carboxyl-carrier-protein:carbon-dioxide ligase (ADP-forming) (EC 6.3.4.14), encoded by accC or AOLE_RS12500 or accD or AOLE_RS07210 or AOLE_RS16445. KEGG R04385.
- CoA + 2-oxoglutarate + NAD(+) <=> NADH(2-) + CO(2) + succinyl-CoA(5-) in the intracellular. 2-Oxoglutarate dehydrogenase complex (EC 1.2.1.52, 1.2.4.2, 1.8.1.4, 2.3.1.61), encoded by AOLE_RS02660 or AOLE_RS03830 or odhB or lpdA or lpdA. KEGG R08549.
- 2 H(+) + 2-oxoglutarate + Enzyme N6-(lipoyl)lysine <=> CO(2) + [Dihydrolipoyllysine-residue succinyltransferase] S-succinyldihydrolipoyllysine in the intracellular. 2-oxoglutarate:[dihydrolipoyllysine-residue succinyltransferase]-lipoyllysine 2-oxidoreductase (decarboxylating, acceptor-succinylating) (EC 1.2.4.2), encoded by AOLE_RS02660 or AOLE_RS03830 or odhB or lpdA or lpdA. KEGG R01700.
- NAD(+) + (2R,3S)-3-isopropylmalate(2-) <=> NADH(2-) + CO(2) + 4-methyl-2-oxopentanoate in the intracellular. RXN-13158.c (EC 1.1.1.85), encoded by leuB. KEGG R10052.
- 2 H2O + formaldehyde <=> methanol + hydrogen peroxide in the intracellular. methanol:hydrogen-peroxide oxidoreductase (EC 1.11.1.21, 1.11.1.6, 1.11.1.7), encoded by katE or AOLE_RS12765 or katG. KEGG R00602.
- H2O + cystathionine <=> homocysteine zwitterion + NH4(+) + pyruvate in the intracellular. Cystathionine L-homocysteine-lyase (deaminating) (EC 4.4.1.8), encoded by AOLE_RS02105. KEGG R01285.
- pyruvate + 2-Hydroxyethyl-ThPP <=> H(+) + 2-acetyllactate + Thiamine diphosphate in the intracellular. 2-Acetolactate pyruvate-lyase (carboxylating) (EC 2.2.1.6), encoded by AOLE_RS14535 or ilvN or AOLE_RS16745. KEGG R03050, R04672.
- isocitrate(3-) <=> citrate in the intracellular. citrate hydroxymutase (EC 4.2.1.3), encoded by AOLE_RS06655 or acnA or acnD. KEGG R01324.
- (2S)-2-isopropylmalate(2-) <=> (2R,3S)-3-isopropylmalate(2-) in the intracellular. 3-isopropylmalate dehydratase (EC 4.2.1.33), encoded by leuC or leuD. KEGG R10170.
- glycine + L-tyrosine zwitterion + L-aspartate(1-) + L-lysinium(1+) + L-threonine zwitterion + L-isoleucine zwitterion + L-leucine zwitterion + L-valine zwitterion + L-argininium(1+) + L-asparagine zwitterion + glutamate(1-) + L-glutamine zwitterion + L-proline + L-histidine zwitterion + L-alanine zwitterion + L-serine + L-cysteine zwitterion + L-methionine zwitterion + L-phenylalanine + L-tryptophan zwitterion + AMP + GMP(3-) + CMP + UMP(2-) + dAMP + dGMP(2-) + dCMP(2-) + dTMP + glycogen + ATP => ADP + phosphate + biomass in the biomass. BIOMASS_REACTION, no gene assigned.
- 2-iminoacetate + C15815 + L-tyrosine zwitterion <=> 4-methyl-5-(2-phosphonatooxyethyl)thiazole(2-) in the intracellular. R07465, encoded by AOLE_RS05850. KEGG R07465.
- 4-methyl-5-(2-phosphonatooxyethyl)thiazole(2-) <=> C15815 + 1-deoxy-D-xylulose 5-phosphate(2-) + L-tyrosine zwitterion in the intracellular. R07464, encoded by AOLE_RS05850. KEGG R07464.